Acetyl-CoA biosynthesis in Aliiruegeria haliotis

Class: Metabolic intermediate biosynthesis. Proteins placed by automatic annotation (unreviewed entries).

Sub-pathway: acetyl-CoA from acetate
Step 1 of 2: acetate kinase (EC 2.7.2.1). Genes: ackA (CLV78_11520, A0A2T0RG19), ackA (CLV78_106154, A0A2T0RNC3)
  acetate + ATP = acetyl phosphate + ADP [RHEA:11352]
Step 2 of 2: phosphate acetyltransferase (EC 2.3.1.8). Genes: CLV78_11293 (A0A2T0RHZ5)
  acetyl-CoA + phosphate = acetyl phosphate + CoA [RHEA:19521]
